# Autophagy - animal - Chiloscyllium plagiosum (whitespotted bambooshark)
KEGG pathway cpla04140
Organism: Chiloscyllium plagiosum (whitespotted bambooshark) (Eukaryotes > Animals > other Vertebrates > Cartilaginous fishes)
Genes are placed on KEGG's reference pathway by orthology. The organism may not use every step.
Class: Cellular Processes > Transport and catabolism

Interactions and regulation (reference wiring, genes placed by orthology):
  The complex of igf1ra + 122558059 [INS] activates irs1/122547493 [IRS1]/122550450 [IRS2].
  The complex of igf1ra + 122558059 [INS] indirectly activates nras group (nras, mrasa, rras2, 122557741 [HRAS], 122542641 [KRAS], 122561572 [KRAS], 122542118 [RRAS2]).
  irs1/122547493 [IRS1]/122550450 [IRS2] activates pik3cd group (pik3cd, pik3cb, pik3r1, 122544358 [PIK3CA_B_D]).
  pik3cd group activates Phosphatidylinositol-3,4,5-trisphosphate by phosphorylation.
  Phosphatidylinositol-3,4,5-trisphosphate activates 122560705 [PDPK1].
  122560705 [PDPK1] activates akt1/122542840 [AKT]/122552657 [AKT] by phosphorylation.
  akt1/122542840 [AKT]/122552657 [AKT] inhibits the complex of tsc2 + tsc1b by phosphorylation.
  The complex of tsc2 + tsc1b inhibits rheb/122543422 [RHEB].
  rheb/122543422 [RHEB] activates the complex of rptor + deptor/122560122 [DEPTOR] + mtor + akt1s1 + mlst8.
  The complex of rptor + deptor/122560122 [DEPTOR] + mtor + akt1s1 + mlst8 activates igbp1 and rps6kb1a.
  The complex of rptor + deptor/122560122 [DEPTOR] + mtor + akt1s1 + mlst8 inhibits ulk1b/ulk2 and atg13 by phosphorylation.
  rps6kb1a indirectly inhibits irs1/122547493 [IRS1]/122550450 [IRS2].
  igbp1 activates ppp2cb/122556586 [PPP2C].
  ppp2cb/122556586 [PPP2C] inhibits ulk1b/ulk2 by dephosphorylation.
  ulk1b/ulk2 activates atg2b, rb1cc1, atg13, becn1, ambra1a and smcr8a by phosphorylation.
  ulk1b/ulk2 activates atg14.
  ulk1b/ulk2 binds atg101.
  atg13 activates atg9b/atg9a, atg14 and vmp1.
  atg13 binds rb1cc1 and atg101.
  rb1cc1 activates atg16l2/atg16l1/122555765 [ATG16L1].
  vmp1 activates becn1.
  becn1 activates nrbf2b and pik3c3.
  nrbf2b activates pik3c3.
  pik3c3 activates 1-Phosphatidyl-D-myo-inositol by phosphorylation.
  atg14 activates nrbf2b.
  atg14 binds becn1.
  atg2b binds wipi2/wipi1/wdr45b.
  wipi2/wipi1/wdr45b activates atg16l2/atg16l1/122555765 [ATG16L1].
  ambra1a activates becn1 by phosphorylation.
  ambra1a activates traf6.
  traf6 activates ulk1b/ulk2 by ubiquitination.
  nras group indirectly activates 122560705 [PDPK1].
  nras group activates raf1b.
  raf1b activates map2k1/map2k2a by phosphorylation.
  map2k1/map2k2a activates mapk1 by phosphorylation.
  mapk1 activates the complex of tsc2 + tsc1b by phosphorylation.
  ptenb inhibits Phosphatidylinositol-3,4,5-trisphosphate by dephosphorylation.
  deptor/122560122 [DEPTOR] inhibits mtor.
  The complex of tbk1/122562920 [TBK1] + tank activates smcr8a by phosphorylation.
  The complex of c9orf72 + wdr41 + smcr8a activates rab8a/122557279 [RAB39B]/122563409 [RAB39B].
  rab8a/122557279 [RAB39B]/122563409 [RAB39B] binds GDP.
  rab8a/122557279 [RAB39B]/122563409 [RAB39B] binds GTP.
  rab8a/122557279 [RAB39B]/122563409 [RAB39B] activates sqstm1.
  rab1ab/122542895 [RAB1A] activates c9orf72.
  c9orf72 binds ulk1b/ulk2, atg13 and rb1cc1.
  hif1aa indirectly activates ddit4 and bnip3/122553835 [BNIP3].
  bnip3/122553835 [BNIP3] inhibits rheb/122543422 [RHEB] and the complex of 122549716 [BCL2] + bcl2l1.
  The complex of 122549716 [BCL2] + bcl2l1 inhibits becn1.
  ddit4 activates the complex of tsc2 + tsc1b.
  122561369 [PRKCD] activates mapk8a/mapk10/122556642 [JNK].
  mapk8a/mapk10/122556642 [JNK] inhibits the complex of 122549716 [BCL2] + bcl2l1 by phosphorylation.
  The complex of rraga + rragca/122548182 [RRAGC_D] activates the complex of rptor + deptor/122560122 [DEPTOR] + mtor + akt1s1 + mlst8.
  mlst8 binds mtor.
  stk11 activates prkaa2/prkaa1 by phosphorylation.
  prkaa2/prkaa1 activates the complex of tsc2 + tsc1b by phosphorylation.
  prkaa2/prkaa1 inhibits rptor by phosphorylation.
  rptor binds mtor.
  122562668 [CAMKK2] activates prkaa2/prkaa1 by phosphorylation.
  map3k7 activates prkaa2/prkaa1 by phosphorylation.
  122552173 [PKA]/122554117 [PKA] inhibits prkaa2/prkaa1, ulk1b/ulk2, atg13 and gabarapa group (gabarapa, gabarapl2, map1lc3c, 122553204 [MAP1LC], 122558728 [MAP1LC], 122560259 [MAP1LC]) by phosphorylation.
  122552173 [PKA]/122554117 [PKA] activates akt1s1 by phosphorylation.
  akt1s1 inhibits mtor and rptor.
  itpr1b inhibits becn1.
  tp53inp2b activates vmp1 and gabarapa group.
  stx17 activates atg14.
  supt20h activates atg9b/atg9a.
  122554147 [SH3GLB1] activates uvrag and atg9b/atg9a.
  uvrag indirectly inhibits atg14.
  uvrag activates rubcn and becn1.
  rubcn indirectly inhibits pik3c3.
  ern2/ern1 indirectly activates mapk8a/mapk10/122556642 [JNK].
  eif2ak3 activates eif2s1b by phosphorylation.
  eif2ak4 activates eif2s1b by phosphorylation.
  dapk2b/dapk1/dapk3 activates becn1 by phosphorylation.
  pik3r4 activates pik3c3.
  mtmr3 inhibits 1-Phosphatidyl-1D-myo-inositol 3-phosphate by dephosphorylation.
  1-Phosphatidyl-1D-myo-inositol 3-phosphate activates wipi2/wipi1/wdr45b and zfyve1/si:ch211-11n16.2.
  mtmr14 inhibits 1-Phosphatidyl-1D-myo-inositol 3-phosphate by dephosphorylation.
  atg7 activates gabarapa group.
  atg16l2/atg16l1/122555765 [ATG16L1] binds atg5.
  rab33ba activates atg16l2/atg16l1/122555765 [ATG16L1].
  The complex of atg5 + atg16l2/atg16l1/122555765 [ATG16L1] activates atg3.
  The complex of atg5 + atg16l2/atg16l1/122555765 [ATG16L1] indirectly activates gabarapa group.
  atg3 activates gabarapa group.
  prkcq indirectly activates gabarapa group.
  atg4da group (atg4da, atg4c, atg4b, atg4a) activates gabarapa group.
  Phosphatidylethanolamine binds gabarapa group.
  gabarapa group binds sqstm1 group (sqstm1, nbr1a, optn, tax1bp1b, wdfy3, 122539753 [CALCOCO2]).
  sqstm1 group binds uba52 group (uba52, rps27a, 122561893 [RP-L40e], 122550874 [UBB_C]).
  stx17 binds snap29.
  ykt6 binds snap29.
  snap29 binds 122544180 [STX7].
  gabarapa group binds epg5, plekhm1, vps11 group (vps11, vps16, vps18, vps33a, vps39, vps41), birc6 and gorasp1b/gorasp2/122543390 [GORASP].
  epg5 binds rab7a/122542049 [RAB7A]/122562967 [RAB7B].
  gorasp1b/gorasp2/122543390 [GORASP] binds lamp1a/lamp2.
  vps11 group binds rab7a/122542049 [RAB7A]/122562967 [RAB7B].
  plekhm1 binds rab7a/122542049 [RAB7A]/122562967 [RAB7B].

Genes:
  pik3c3 (122548121): phosphatidylinositol 3-kinase catalytic subunit type 3 [K00914; EC 2.7.1.137]
  pik3cd (122540433): phosphatidylinositol 4,5-bisphosphate 3-kinase catalytic subunit delta isoform [K00922; EC 2.7.1.153]
  122544358: phosphatidylinositol 4,5-bisphosphate 3-kinase catalytic subunit alpha isoform isoform X1 [K00922; EC 2.7.1.153]
  pik3cb (122555841): phosphatidylinositol 4,5-bisphosphate 3-kinase catalytic subunit beta isoform [K00922; EC 2.7.1.153]
  ptenb (122561054): phosphatidylinositol 3,4,5-trisphosphate 3-phosphatase and dual-specificity protein phosphatase PTEN [K01110; EC 3.1.3.16, 3.1.3.48, 3.1.3.67]
  ctsba (122552528): cathepsin B-like isoform X1 [K01363; EC 3.4.22.1]
  122547395: procathepsin L-like isoform X1 [K01365; EC 3.4.22.15]
  122547620: procathepsin L-like [K01365; EC 3.4.22.15]
  122548119: procathepsin L-like [K01365; EC 3.4.22.15]
  122552129: procathepsin L-like isoform X1 [K01365; EC 3.4.22.15]
  122558069: procathepsin L-like [K01365; EC 3.4.22.15]
  ctsla (122561548): cathepsin La [K01365; EC 3.4.22.15]
  ctsl.1 (122563495): cathepsin L.1 [K01365; EC 3.4.22.15]
  122565167: procathepsin L-like [K01365; EC 3.4.22.15]
  122565181: procathepsin L-like [K01365; EC 3.4.22.15]
  122565183: procathepsin L-like isoform X1 [K01365; EC 3.4.22.15]
  122565184: procathepsin L-like [K01365; EC 3.4.22.15]
  122565542: procathepsin L-like [K01365; EC 3.4.22.15]
  122565545: procathepsin L-like [K01365; EC 3.4.22.15]
  122565546: procathepsin L-like [K01365; EC 3.4.22.15]
  122542132: cathepsin D-like [K01379; EC 3.4.23.5]
  122557849: cathepsin D-like [K01379; EC 3.4.23.5]
  122549716: apoptosis regulator Bcl-2 [K02161]
  pik3r1 (122558110): phosphatidylinositol 3-kinase regulatory subunit alpha isoform X1 [K02649]
  122557741: GTPase HRas [K02833]
  122561893: ubiquitin [K02927]
  uba52 (122565120): ubiquitin-60S ribosomal protein L40 [K02927]
  rps27a (122552876): ubiquitin-40S ribosomal protein S27a [K02977]
  traf6 (122557956): TNF receptor-associated factor 6 [K03175; EC 2.3.2.27]
  eif2s1b (122553710): eukaryotic translation initiation factor 2 subunit 1b [K03237]
  122552173: cAMP-dependent protein kinase catalytic subunit alpha-like isoform X1 [K04345; EC 2.7.11.11]
  122554117: cAMP-dependent protein kinase catalytic subunit beta isoform X1 [K04345; EC 2.7.11.11]
  raf1b (122558962): RAF proto-oncogene serine/threonine-protein kinase [K04366; EC 2.7.11.1]
  map2k1 (122540870): dual specificity mitogen-activated protein kinase kinase 1 [K04368; EC 2.7.12.2]
  map2k2a (122565176): dual specificity mitogen-activated protein kinase kinase 2 [K04369; EC 2.7.12.2]
  mapk1 (122562831): mitogen-activated protein kinase 1 [K04371; EC 2.7.11.24]
  ppp2cb (122539461): serine\/threonine-protein phosphatase 2A catalytic subunit beta isoform [K04382; EC 3.1.3.16]
  122556586: serine\/threonine-protein phosphatase 2A catalytic subunit alpha isoform [K04382; EC 3.1.3.16]
  map3k7 (122546496): mitogen-activated protein kinase kinase kinase 7 isoform X1 [K04427; EC 2.7.11.25]
  mapk8a (122541809): mitogen-activated protein kinase 8 isoform X1 [K04440; EC 2.7.11.24]
  mapk10 (122552873): mitogen-activated protein kinase 10 isoform X1 [K04440; EC 2.7.11.24]
  122556642: mitogen-activated protein kinase 9 isoform X1 [K04440; EC 2.7.11.24]
  122542840: RAC-beta serine/threonine-protein kinase [K04456; EC 2.7.11.1]
  122552657: RAC-gamma serine/threonine-protein kinase isoform X1 [K04456; EC 2.7.11.1]
  akt1 (122553568): RAC-alpha serine/threonine-protein kinase isoform X1 [K04456; EC 2.7.11.1]
  122558059: insulin [K04526]
  bcl2l1 (122559982): apoptosis regulator R11-like isoform X1 [K04570]
  rps6kb1a (122563900): ribosomal protein S6 kinase beta-1 isoform X1 [K04688; EC 2.7.11.1]
  itpr1b (122559178): inositol 1,4,5-trisphosphate receptor type 1 [K04958]
  igf1ra (122542552): insulin-like growth factor 1a receptor isoform X1 [K05087; EC 2.7.10.1]
  tbk1 (122559844): serine/threonine-protein kinase TBK1 [K05410; EC 2.7.11.10]
  122562920: serine/threonine-protein kinase TBK1-like [K05410; EC 2.7.11.10]
  122561369: protein kinase C delta type-like [K06068; EC 2.7.11.13]
  122560705: 3-phosphoinositide-dependent protein kinase 1-like isoform X1 [K06276; EC 2.7.11.1]
  lamp1a (122554879): lysosome-associated membrane glycoprotein 1a [K06528]
  lamp2 (122557282): lysosome-associated membrane glycoprotein 2 isoform X1 [K06528]
  122550450: insulin receptor substrate 2-like [K07187]
  prkaa2 (122554386): 5'-AMP-activated protein kinase catalytic subunit alpha-2 [K07198; EC 2.7.11.31]
  prkaa1 (122556377): 5'-AMP-activated protein kinase catalytic subunit alpha-1 [K07198; EC 2.7.11.31]
  mtor (122540208): serine/threonine-protein kinase mTOR isoform X1 [K07203; EC 2.7.11.1]
  rptor (122562353): regulatory-associated protein of mTOR [K07204]
  tsc1b (122564998): tuberous sclerosis 1 [K07206]
  tsc2 (122560514): tuberin isoform X1 [K07207]
  122543422: Ras homolog enriched in brain [K07208]
  rheb (122550129): Ras homolog enriched in brain [K07208]
  stk11 (122565356): serine/threonine-protein kinase STK11 isoform X1 [K07298; EC 2.7.11.1]
  122562668: calcium/calmodulin-dependent protein kinase kinase 2-like isoform X1 [K07359; EC 2.7.11.17]
  122542641: GTPase HRas-like [K07827]
  122561572: GTPase KRas isoform X1 [K07827]
  nras (122563298): GTPase NRas [K07828]
  122542118: Ras-related protein R-Ras2 [K07830]
  rras2 (122557788): ras-related protein R-Ras2 isoform X1 [K07830]
  mrasa (122551778): ras-related protein M-Ras [K07831]
  122542895: ras-related protein ORAB-1-like [K07874]
  rab1ab (122553129): ras-related protein Rab-1A [K07874]
  122542049: ras-related protein Rab-7a-like [K07897; EC 3.6.5.2]
  rab7a (122558797): ras-related protein Rab-7a [K07897; EC 3.6.5.2]
  122562967: ras-related protein Rab-7b-like [K07898]
  rab8a (122565163): ras-related protein Rab-8A [K07901]
  rab33ba (122539359): RAB33B, member RAS oncogene family a [K07920]
  122557279: ras-related protein Rab-39B [K07925]
  122563409: ras-related protein Rab-39A-like [K07925]
  mlst8 (122560745): target of rapamycin complex subunit lst8 isoform X1 [K08266]
  hif1aa (122553458): hypoxia inducible factor 1 subunit alpha a isoform X1 [K08268]
  ulk2 (122563926): serine/threonine-protein kinase ULK2 isoform X1 [K08269; EC 2.7.11.1]
  ddit4 (122541918): DNA-damage-inducible transcript 4 [K08270]
  atg13 (122557952): autophagy-related protein 13 isoform X1 [K08331]
  pik3r4 (122564418): phosphoinositide 3-kinase regulatory subunit 4 [K08333; EC 2.7.11.1]
  becn1 (122539863): beclin-1 isoform X1 [K08334]
  atg7 (122558953): ubiquitin-like modifier-activating enzyme ATG7 isoform X1 [K08337]
  atg5 (122548417): autophagy protein 5 isoform X1 [K08339]
  gabarapa (122543386): GABA(A) receptor-associated protein a [K08341]
  gabarapl2 (122558301): gamma-aminobutyric acid receptor-associated protein-like 2 [K08341]
  atg4da (122552302): cysteine protease ATG4D isoform X1 [K08342; EC 3.4.22.-]
  atg4c (122554437): cysteine protease ATG4C isoform X1 [K08342; EC 3.4.22.-]
  atg4b (122555694): cysteine protease ATG4B isoform X1 [K08342; EC 3.4.22.-]
  atg4a (122557374): cysteine protease ATG4A [K08342; EC 3.4.22.-]
  atg3 (122555154): ubiquitin-like-conjugating enzyme ATG3 isoform X1 [K08343]
  122544180: syntaxin-7-like [K08488]
  stx17 (122549868): syntaxin-17 [K08491]
  snap29 (122562516): synaptosomal-associated protein 29 [K08509]
  ykt6 (122543187): synaptobrevin homolog YKT6 [K08516]
  122550874: polyubiquitin-B [K08770]
  dapk2b (122542444): death-associated protein kinase 2 isoform X1 [K08803; EC 2.7.11.1]
  dapk1 (122561532): death-associated protein kinase 1 isoform X1 [K08803; EC 2.7.11.1]
  dapk3 (122565180): death-associated protein kinase 3 [K08803; EC 2.7.11.1]
  ern2 (122560723): serine/threonine-protein kinase/endoribonuclease IRE1 isoform X1 [K08852; EC 2.7.11.1, 3.1.26.-]
  ern1 (122562289): serine/threonine-protein kinase/endoribonuclease IRE1-like [K08852; EC 2.7.11.1, 3.1.26.-]
  eif2ak3 (122554077): eukaryotic translation initiation factor 2-alpha kinase 3 isoform X1 [K08860; EC 2.7.11.1]
  map1lc3c (122547702): microtubule-associated proteins 1A/1B light chain 3C [K10435]
  122553204: microtubule-associated proteins 1A/1B light chain 3C-like [K10435]
  122558728: microtubule-associated proteins 1A/1B light chain 3B-like [K10435]
  122560259: microtubule-associated proteins 1A/1B light chain 3A isoform X1 [K10435]
  birc6 (122552671): baculoviral IAP repeat-containing protein 6 isoform X1 [K10586; EC 2.3.2.23]
  122554147: endophilin-B2-like isoform X1 [K11248]
  tank (122551629): TRAF family member-associated NF-kappa-B activator [K12650]
  sqstm1 (122556464): sequestosome-1 [K14381]
  122553835: BCL2/adenovirus E1B 19 kDa protein-interacting protein 3-like isoform X1 [K15464]
  bnip3 (122561387): BCL2/adenovirus E1B 19 kDa protein-interacting protein 3 [K15464]
  122547493: insulin receptor substrate 1 [K16172]
  irs1 (122556246): insulin receptor substrate 1 [K16172]
  akt1s1 (122542135): proline-rich AKT1 substrate 1 [K16184]
  rraga (122557187): Ras-related GTP-binding protein A/B [K16185]
  122548182: Ras-related GTP-binding protein C/D [K16186]
  rragca (122563708): Ras-related GTP-binding protein C/D [K16186]
  eif2ak4 (122553853): eIF-2-alpha kinase GCN2 isoform X1 [K16196; EC 2.7.11.1]
  rb1cc1 (122549093): RB1-inducible coiled-coil protein 1 isoform X1 [K17589]
  si:ch211-11n16.2 (122542685): zinc finger FYVE domain-containing protein 1 [K17603]
  zfyve1 (122553888): zinc finger FYVE domain-containing protein 1 isoform X1 [K17603]
  igbp1 (122557330): immunoglobulin-binding protein 1 [K17606]
  atg14 (122553623): beclin 1-associated autophagy-related key regulator isoform X1 [K17889]
  atg16l2 (122550962): autophagy-related protein 16-1-like isoform X1 [K17890]
  atg16l1 (122555764): autophagy-related protein 16-1-like isoform X1 [K17890]
  122555765: uncharacterized protein LOC122555765 isoform X1 [K17890]
  atg2b (122553319): autophagy-related protein 2 homolog B-like isoform X1 [K17906]
  atg9b (122548792): autophagy-related protein 9B [K17907]
  atg9a (122551864): autophagy-related protein 9A [K17907]
  wipi2 (122560807): WD repeat domain phosphoinositide-interacting protein 2 [K17908]
  wipi1 (122562187): WD repeat domain phosphoinositide-interacting protein 1 isoform X1 [K17908]
  ambra1a (122557951): activating molecule in BECN1-regulated autophagy protein 1-like isoform X1 [K17985]
  nbr1a (122539882): NBR1 autophagy cargo receptor a isoform X1 [K17987]
  prkcq (122561854): protein kinase C theta type isoform X1 [K18052; EC 2.7.11.13]
  mtmr3 (122562712): myotubularin-related protein 3 isoform X1 [K18082; EC 3.1.3.48, 3.1.3.64, 3.1.3.95]
  mtmr14 (122547610): myotubularin-related protein 14-like [K18086; EC 3.1.3.64, 3.1.3.95]
  rubcn (122556027): run domain Beclin-1-interacting and cysteine-rich domain-containing protein isoform X1 [K19330]
  atg101 (122555406): autophagy-related protein 101 [K19730]
  optn (122561868): optineurin isoform X1 [K19946]
  vps11 (122540861): vacuolar protein sorting-associated protein 11 homolog [K20179]
  vps16 (122551292): vacuolar protein sorting-associated protein 16 homolog [K20180]
  vps18 (122554025): vacuolar protein sorting-associated protein 18 homolog [K20181]
  vps33a (122562688): vacuolar protein sorting-associated protein 33A isoform X1 [K20182]
  vps39 (122553856): vam6/Vps39-like protein isoform X1 [K20183]
  vps41 (122549315): vacuolar protein sorting-associated protein 41 homolog [K20184]
  deptor (122549329): DEP domain-containing mTOR-interacting protein isoform X1 [K20402]
  122560122: DEP domain-containing mTOR-interacting protein-like isoform X1 [K20402]
  supt20h (122550805): transcription factor SPT20 homolog isoform X1 [K21245]
  nrbf2b (122561023): nuclear receptor-binding factor 2b isoform X1 [K21246]
  tp53inp2b (122560257): tumor protein p53-inducible nuclear protein 2 [K21247]
  vmp1 (122563901): vacuole membrane protein 1 [K21248]
  uvrag (122550946): UV radiation resistance-associated gene protein isoform X1 [K21249]
  tax1bp1b (122549686): tax1-binding protein 1 homolog B [K21347]
  122539753: calcium-binding and coiled-coil domain-containing protein 2-like [K21348]
  ulk1b (122562503): serine/threonine-protein kinase ULK1-like isoform X1 [K21357; EC 2.7.11.1]
  wdfy3 (122552901): WD repeat and FYVE domain-containing protein 3 isoform X1 [K22262]
  wdr45b (122562036): WD repeat domain phosphoinositide-interacting protein 3 isoform X1 [K22991]
  plekhm1 (122539997): pleckstrin homology domain-containing family M member 1 isoform X1 [K23282]
  c9orf72 (122563574): guanine nucleotide exchange C9orf72 homolog isoform X1 [K23609]
  wdr41 (122556166): WD repeat-containing protein 41 [K23610]
  smcr8a (122560790): guanine nucleotide exchange protein smcr8a isoform X1 [K23611]
  epg5 (122548859): ectopic P granules protein 5 homolog isoform X1 [K23883]
  122543390: Golgi reassembly-stacking protein [K26797]
  gorasp1b (122550136): Golgi reassembly-stacking protein [K26797]
  gorasp2 (122551588): Golgi reassembly-stacking protein [K26797]
